Lipid metabolism > fatty acid metabolism
Arabidopsis thaliana, MapMan bin assignment (MapMan store resource 532)

Identifier: 5.1
Parent bin: Lipid metabolism
Child terms with annotated genes: Lipid metabolism > fatty acid metabolism > citrate shuttle (17); Lipid metabolism > fatty acid metabolism > acetyl-CoA generation (12); Lipid metabolism > fatty acid metabolism > acetyl-CoA carboxylation (13); Lipid metabolism > fatty acid metabolism > plastidial fatty acid synthase (ptFAS) system (17); Lipid metabolism > fatty acid metabolism > mitochondrial fatty acid synthase (mtFAS) system (10); Lipid metabolism > fatty acid metabolism > endoplasmic reticulum-localized fatty acid elongase (FAE) system (33); Lipid metabolism > fatty acid metabolism > fatty acid desaturation (30); Lipid metabolism > fatty acid metabolism > fatty acid transport (8); Lipid metabolism > fatty acid metabolism > fatty acid degradation (35)

Lipid metabolism > fatty acid metabolism > citrate shuttle (17):
- ACLA-2 (ATP-citrate lyase A-2)
- NADP-ME1 (NADP-malic enzyme 1)
- c-NAD-MDH2 (Lactate/malate dehydrogenase family protein)
- c-NAD-MDH1 (Lactate/malate dehydrogenase family protein)
- AT5G19760 (Mitochondrial substrate carrier family protein)
- NADP-ME2 (NADP-malic enzyme 2)
- NADP-ME4 (NADP-malic enzyme 4)
- NADP-ME3 (NADP-malic enzyme 3)
- ACLA-3 (ATP-citrate lyase A-3)
- c-NAD-MDH3 (Lactate/malate dehydrogenase family protein)
- AT4G05590 (pyruvate carrier-like protein)
- AT4G22310 (Uncharacterized protein family (UPF0041))
- ACLB-2 (ATP citrate lyase subunit B 2)
- AT4G14695 (Uncharacterized protein family (UPF0041))
- AT5G20090 (Uncharacterized protein family (UPF0041))
- ACLA-1 (ATP-citrate lyase A-1)
- ACLB-1 (ATP-citrate lyase B-1)

Lipid metabolism > fatty acid metabolism > acetyl-CoA generation (12):
- PDH-E1 ALPHA (pyruvate dehydrogenase E1 alpha)
- PKp3 (plastidial pyruvate kinase 3)
- ACS (acetyl-CoA synthetase)
- PKP-BETA1 (plastidic pyruvate kinase beta subunit 1)
- LTA2 (2-oxoacid dehydrogenases acyltransferase family protein)
- LPD1 (lipoamide dehydrogenase 1)
- PKP-ALPHA (Pyruvate kinase family protein)
- AT4G04320 (malonyl-CoA decarboxylase family protein)
- PDH-E1 BETA (pyruvate dehydrogenase E1 beta)
- AT4G16155 (dihydrolipoamide dehydrogenase)
- AT2G34590 (Transketolase family protein)
- EMB3003 (2-oxoacid dehydrogenases acyltransferase family protein)

Lipid metabolism > fatty acid metabolism > acetyl-CoA carboxylation (13):
ACC1, ACC2, accD, AT1G42960, AT1G52670, AT3G02900, AT3G15690, AT3G56130, AT5G16660, BCCP2, CAC1, CAC2, CAC3

Lipid metabolism > fatty acid metabolism > plastidial fatty acid synthase (ptFAS) system (17):
AAE15, AAE16, ACP1, ACP2, ACP3, ACP4, ACP5, AT1G24360, AT2G22230, AT4G13050, AT5G10160, FAB1, FaTA, FATB, KAS III, KASI, MOD1

Lipid metabolism > fatty acid metabolism > mitochondrial fatty acid synthase (mtFAS) system (10):
AT3G45770, AT2G02765, MTACP-1, EMB3147, mtACP2, AT3G11470, AT5G60335, AT2G04540, mtACP3, AAE13

Lipid metabolism > fatty acid metabolism > endoplasmic reticulum-localized fatty acid elongase (FAE) system (33):
- KCS1 (3-ketoacyl-CoA synthase 1)
- KCS3 (3-ketoacyl-CoA synthase 3)
- KCS6 (3-ketoacyl-CoA synthase 6)
- PAS2 (Protein-tyrosine phosphatase-like, PTPLA)
- AT3G23840 (HXXXD-type acyl-transferase family protein)
- CER2 (HXXXD-type acyl-transferase family protein)
- KCS5 (3-ketoacyl-CoA synthase 5)
- AT5G59770 (Protein-tyrosine phosphatase-like, PTPLA)
- AT3G06460 (GNS1/SUR4 membrane protein family)
- KCS12 (3-ketoacyl-CoA synthase 12)
- AT3G06470 (GNS1/SUR4 membrane protein family)
- KCR1 (beta-ketoacyl reductase 1)
- KCS17 (3-ketoacyl-CoA synthase 17)
- KCS21 (3-ketoacyl-CoA synthase 21)
- AT1G75000 (GNS1/SUR4 membrane protein family)
- KCS9 (3-ketoacyl-CoA synthase 9)
- KCS11 (3-ketoacyl-CoA synthase 11)
- KCS7 (3-ketoacyl-CoA synthase 7)
- KCS18 (3-ketoacyl-CoA synthase 18)
- KCS15 (3-ketoacyl-CoA synthase 15)
- KCS16 (3-ketoacyl-CoA synthase 16)
- HOS3-1 (GNS1/SUR4 membrane protein family)
- KCR2 (beta-ketoacyl reductase 2)
- KCS8 (3-ketoacyl-CoA synthase 8)
- KCS20 (3-ketoacyl-CoA synthase 20)
- KCS14 (3-ketoacyl-CoA synthase 14)
- AT4G13840 (HXXXD-type acyl-transferase family protein)
- KCS2 (3-ketoacyl-CoA synthase 2)
- CER10 (3-oxo-5-alpha-steroid 4-dehydrogenase family protein)
- KCS4 (3-ketoacyl-CoA synthase 4)
- KCS10 (3-ketoacyl-CoA synthase 10)
- KCS13 (3-ketoacyl-CoA synthase 13)
- KCS19 (3-ketoacyl-CoA synthase 19)

Lipid metabolism > fatty acid metabolism > fatty acid desaturation (30):
ADS1 ADS2 ADS4 AT1G06090 AT1G06100 AT1G06120 AT1G06360 AT1G62190 AT2G22890 AT3G02610 AT3G02620 AT3G02630 AT3G15870 AT5G16230 AT5G16240 CB5-A CB5-B CB5-C CB5-D CB5-E CBR FAD2 FAD3 FAD5 FAD6
FAD7 FAD8 FADA FTM1 SSI2

Lipid metabolism > fatty acid metabolism > fatty acid transport (8):
AT3G20510, AT3G57280, ABCA2, AT1G50740, ABCA9, ABCA11, ABCD1, AT2G38550

Lipid metabolism > fatty acid metabolism > fatty acid degradation (35):
DOX1, CSY2, DCI1, IBR3, AAE7, ALPHA DOX2, AT1G35250, LACS7, PMDH1, CSY3, ACO3, AT1G68280, AIM1, MLS, ACX6, AT1G35290, PKT4, ICL, SDRB, ECH2, PKT3, ACO2, MFP2, IBR10, CSY1,
ACX3, LACS6, PMDH2, ECI1, AT1G68260, KAT5, ACO1, HCD1, ACX2, ACX4
